Ubiquinone biosynthesis in Syntrophus gentianae

Class: Cofactor biosynthesis. Proteins placed by automatic annotation (unreviewed entries).

Member: demethylmenaquinone methyltransferase (EC 2.1.1.163). Genes: menG (SAMN04489760_104135, A0A1H7VS66)
  a 2-demethylmenaquinol + S-adenosyl-L-methionine = a menaquinol + S-adenosyl-L-homocysteine + H(+) [RHEA:42640]
